# Lysosome - Verrucomicrobium sp. GAS474
KEGG pathway veg04142
Organism: Verrucomicrobium sp. GAS474 (Prokaryotes > Bacteria > Verrucomicrobiota > Verrucomicrobium)
Genes are placed on KEGG's reference pathway by orthology. The organism may not use every step.
Class: Cellular Processes > Transport and catabolism

Genes:
SAMN05444156_0827: alpha-L-fucosidase [K01206; EC 3.2.1.51]
SAMN05444156_2608: beta-mannosidase [K01192; EC 3.2.1.25]
